Agmatine biosynthesis in Pseudomonas cerasi

Class: Amine and polyamine biosynthesis. Proteins placed by automatic annotation (unreviewed entries).

Sub-pathway: agmatine from L-arginine
Step 1 of 1: arginine decarboxylase (EC 4.1.1.19). Genes: speA (PL963_04475, A0A193SVK2)
  L-arginine + H(+) = agmatine + CO2 [RHEA:17641]
